Organism: Phascolarctobacterium succinatutens YIT 12067
Category: Metabolite Pathway / Metabolic
Propagated by homology from SMP0000774

## Description
2,3-Dihydroxybenzoate, also known as 2-pyrochatechuic acid or hypogallic acid, is a phenol compound found in bacteria that can be a component of siderophores. These are compounds that strongly bind iron molecules and allow them to be taken up and used by the bacteria in cases of iron scarcity. An example of a siderophore in E. coli is enterobactin, which can be produced from 2,3-dihydroxybenzoate as part of the enterobactin biosynthesis pathway. In this pathway, chorismate, which is the product of the chorismate biosynthesis pathway, is converted to isochorismate in a reaction catalyzed by isochorismate synthase. Following this, a water molecule is added to isochorismate by isochorismatase, which then removes a pyruvic acid molecule as a byproduct, and forms (2S, 3S)-2,3-dihydroxy-2,3-dihydrobenzoate. Finally, 2,3-dihydro-2,3-dihydroxybenzoate dehydrogenase catalyzes the dehydrogenation of (2S, 3S)-2,3-dihydroxy-2,3-dihydrobenzoate into 2-pyrocatechuric acid (2,3-dihydroxybenzoate), using NAD as a cofactor. 2-Pyrocatechuric acid can then be used as a part of the enterobactin biosynthesis pathway, or it can be converted to 2-carboxymuconate by blue copper oxidase cueO.

## Compounds and other labels in the diagram
(2S,3S)-2,3-dihydroxy-2,3-dihydrobenzoate; 2-Carboxymuconate; 2-Pyrocatechuic acid; Anthranilate synthase component 1; Chorismate; Hydrogen Ion; isochorismate; NAD; NADH; Oxygen; Pyruvic acid; Water

Pathway: 2,3-Dihydroxybenzoate Biosynthesis (SMP0364976, PW370832)